# Butanoate metabolism - Sphingomonas sanxanigenens
KEGG pathway ssan00650
Organism: Sphingomonas sanxanigenens (Prokaryotes > Bacteria > Alphaproteobacteria > Sphingomonas)
Genes are placed on KEGG's reference pathway by orthology. The organism may not use every step.
Class: Metabolism > Carbohydrate metabolism

Ketone body biosynthesis, acetyl-CoA => acetoacetate/3-hydroxybutyrate/acetone (module M00088, partly present)
1) Acetyl-CoA <=> Acetoacetyl-CoA. 2 Acetyl-CoA <=> CoA + Acetoacetyl-CoA (R00238, EC 2.3.1.9). Catalysed by acetyl-CoA C-acetyltransferase: NX02_00050, NX02_02310, NX02_02740, NX02_09175, NX02_10285, NX02_13370, NX02_17845.
2) Acetoacetyl-CoA + Acetyl-CoA => (S)-3-Hydroxy-3-methylglutaryl-CoA. Reaction R01978. No gene is listed for this step.
3) (S)-3-Hydroxy-3-methylglutaryl-CoA => Acetoacetate + Acetyl-CoA. (S)-3-Hydroxy-3-methylglutaryl-CoA <=> Acetyl-CoA + Acetoacetate (R01360, EC 4.1.3.4). Catalysed by hydroxymethylglutaryl-CoA lyase: NX02_13735.
4) Acetoacetate <=> (R)-3-Hydroxybutanoate. (R)-3-Hydroxybutanoate + NAD+ <=> Acetoacetate + NADH + H+ (R01361, EC 1.1.1.30). Catalysed by 3-hydroxybutyrate dehydrogenase: NX02_22565.
5) From the product of step 3: Acetoacetate => Acetone. Reaction R01366. No gene is listed for this step.

Further reactions
  Succinate semialdehyde => Succinate. Succinate semialdehyde + NAD+ + H2O <=> Succinate + NADH + H+ (R00713, EC 1.2.1.16). Catalysed by succinate-semialdehyde dehydrogenase / glutarate-semialdehyde dehydrogenase: NX02_09380, NX02_p1195, NX02_p1310.
  Succinate semialdehyde => Succinate. Succinate semialdehyde + NADP+ + H2O <=> Succinate + NADPH + H+ (R00714, EC 1.2.1.16, 1.2.1.79). Catalysed by succinate-semialdehyde dehydrogenase / glutarate-semialdehyde dehydrogenase: NX02_09380, NX02_p1195, NX02_p1310.
  Acetoacetate <=> Acetoacetyl-CoA. Succinyl-CoA + Acetoacetate <=> Succinate + Acetoacetyl-CoA (R00410, EC 2.8.3.5). Catalysed by 3-oxoacid CoA-transferase subunit A: NX02_06780; 3-oxoacid CoA-transferase subunit B: NX02_06790.
  Propan-2-ol <=> Acetone. Propan-2-ol + NAD+ <=> Acetone + NADH + H+ (R10703, EC 1.1.1.-). Catalysed by alcohol dehydrogenase: NX02_09415.
  Succinate <=> Fumarate. Quinone + Succinate <=> Hydroquinone + Fumarate (R02164, EC 1.3.5.1). Catalysed by succinate dehydrogenase flavoprotein subunit: NX02_23025; succinate dehydrogenase iron-sulfur subunit: sdhB (NX02_16575); succinate dehydrogenase cytochrome b subunit: NX02_23015; succinate dehydrogenase membrane anchor subunit: NX02_23020.
  (R)-Malate <=> Pyruvate. (R)-Malate + NAD+ <=> Pyruvate + CO2 + NADH + H+ (R00215, EC 1.1.1.83). Catalysed by tartrate dehydrogenase/decarboxylase / D-malate dehydrogenase: NX02_18760.
  Pyruvate => (S)-2-Acetolactate. (S)-2-Acetolactate + CO2 <=> 2 Pyruvate (R00226, EC 2.2.1.6). Catalysed by acetolactate synthase I/II/III large subunit: NX02_05575, NX02_06770, NX02_11275; acetolactate synthase I/III small subunit: NX02_05570.
  (R)-Acetoin <=> (R,R)-Butane-2,3-diol. (R,R)-Butane-2,3-diol + NAD+ <=> (R)-Acetoin + NADH + H+ (R02946, EC 1.1.1.4). Catalysed by meso-butanediol dehydrogenase / (S,S)-butanediol dehydrogenase / diacetyl reductase: NX02_p1300.
  Diacetyl => (R)-Acetoin. (R)-Acetoin + NAD+ <=> Diacetyl + NADH + H+ (R02855, EC 1.1.1.303). Catalysed by meso-butanediol dehydrogenase / (S,S)-butanediol dehydrogenase / diacetyl reductase: NX02_p1300.
  Diacetyl => (S)-Acetoin. Diacetyl + NADH + H+ <=> (S)-Acetoin + NAD+ (R09078, EC 1.1.1.304). Catalysed by meso-butanediol dehydrogenase / (S,S)-butanediol dehydrogenase / diacetyl reductase: NX02_p1300.
  (S)-Acetoin <=> (S,S)-Butane-2,3-diol. (S,S)-Butane-2,3-diol + NAD+ <=> (S)-Acetoin + NADH + H+ (R03707, EC 1.1.1.76). Catalysed by meso-butanediol dehydrogenase / (S,S)-butanediol dehydrogenase / diacetyl reductase: NX02_p1300.
  Butanal => Butanoyl-CoA. Butanal + CoA + NAD+ <=> Butanoyl-CoA + NADH + H+ (R01172, EC 1.2.1.10). Catalysed by acetaldehyde dehydrogenase: NX02_12705, NX02_19000.
  Crotonoyl-CoA <=> (S)-3-Hydroxybutanoyl-CoA. (S)-3-Hydroxybutanoyl-CoA <=> Crotonoyl-CoA + H2O (R03026, EC 4.2.1.17). Catalysed by enoyl-CoA hydratase: NX02_06410, NX02_08160.
  (S)-3-Hydroxybutanoyl-CoA <=> Acetoacetyl-CoA. (S)-3-Hydroxybutanoyl-CoA + NAD+ <=> Acetoacetyl-CoA + NADH + H+ (R01975, EC 1.1.1.35). Catalysed by 3-hydroxyacyl-CoA dehydrogenase: NX02_02400, NX02_06395, NX02_11935, NX02_17110, NX02_19125, NX02_20700.
  (S)-3-Hydroxybutanoyl-CoA <=> Acetoacetyl-CoA. (S)-3-Hydroxybutanoyl-CoA + NADP+ <=> Acetoacetyl-CoA + NADPH + H+ (R01976, EC 1.1.1.157). Catalysed by 3-hydroxybutyryl-CoA dehydrogenase: NX02_02550, NX02_07840, NX02_09670.
  (R)-3-Hydroxybutanoyl-CoA <=> Acetoacetyl-CoA. (R)-3-Hydroxybutanoyl-CoA + NADP+ <=> Acetoacetyl-CoA + NADPH + H+ (R01977, EC 1.1.1.36). Catalysed by acetoacetyl-CoA reductase: NX02_02315, NX02_02745, NX02_02775, NX02_09170, NX02_09185, NX02_26300.
  (R)-3-Hydroxybutanoyl-CoA <=> Poly-beta-hydroxybutyrate. n (R)-3-Hydroxybutanoyl-CoA <=> Poly-beta-hydroxybutyrate + n CoA (R04254, EC 2.3.1.304). Catalysed by poly[(R)-3-hydroxyalkanoate] polymerase subunit PhaC: NX02_00055, NX02_02300, NX02_02730, NX02_09265, NX02_09550, NX02_20850, NX02_22525, NX02_28650.
  Poly-beta-hydroxybutyrate <=> (R)-3-((R)-3-Hydroxybutanoyloxy)butanoate. Poly-beta-hydroxybutyrate + H2O <=> Poly[(R)-3-hydroxybutanoate]x + (R)-3-((R)-3-Hydroxybutanoyloxy)butanoate (R05118, EC 3.1.1.75). Catalysed by poly(3-hydroxybutyrate) depolymerase: NX02_03385, NX02_23675.
  Maleic acid <=> Fumarate (R01087, EC 5.2.1.1). Catalysed by maleate isomerase: NX02_13760.
  Succinyl-CoA <=> Succinate. Succinyl-CoA + Acetate <=> Acetyl-CoA + Succinate (R10343, EC 2.8.3.18). Catalysed by succinyl-CoA:acetate CoA-transferase: NX02_01830, NX02_09430, NX02_11570.
  meso-2,3-Butanediol <=> (R)-Acetoin. meso-2,3-Butanediol + NAD+ <=> (R)-Acetoin + NADH + H+ (R10505, EC 1.1.1.-). Catalysed by meso-butanediol dehydrogenase / (S,S)-butanediol dehydrogenase / diacetyl reductase: NX02_p1300.
